Benzoate degradation - Furfurilactobacillus rossiae
KEGG pathway lros00362
Organism: Furfurilactobacillus rossiae (Prokaryotes > Bacteria > Bacilli > Furfurilactobacillus)
The steps and any description are KEGG's general ones. This genome's genes are matched to them by orthology.
Only part of this genome's gene assignments is listed here.
Class: Metabolism > Xenobiotics biodegradation and metabolism

## Reactions
  Catechol => 2-Hydroxymuconate semialdehyde. Catechol + Oxygen <=> 2-Hydroxymuconate semialdehyde (R00816, EC 1.13.11.2). Catalysed by catechol 2,3-dioxygenase: LROSL1_0380.
  2-Hydroxymuconate <=> gamma-Oxalocrotonate (R03966, EC 5.3.2.6). Catalysed by 4-oxalocrotonate tautomerase: LROSL1_0502.
  2-Carboxy-2,5-dihydro-5-oxofuran-2-acetate <=> 2-Oxo-2,3-dihydrofuran-5-acetate. 2-Carboxy-2,5-dihydro-5-oxofuran-2-acetate <=> 2-Oxo-2,3-dihydrofuran-5-acetate + CO2 (R03470, EC 4.1.1.44). Catalysed by 4-carboxymuconolactone decarboxylase: LROSL1_0641, LROSL1_2445.
  (S)-3-Hydroxybutanoyl-CoA => Acetoacetyl-CoA. (S)-3-Hydroxybutanoyl-CoA + NADP+ <=> Acetoacetyl-CoA + NADPH + H+ (R01976, EC 1.1.1.157). Catalysed by 3-hydroxybutyryl-CoA dehydrogenase: LROSL1_1859.
  Acetoacetyl-CoA => Acetyl-CoA. 2 Acetyl-CoA <=> CoA + Acetoacetyl-CoA (R00238, EC 2.3.1.9). Catalysed by acetyl-CoA C-acetyltransferase: LROSL1_2351.
  3-Sulfocatechol => 2-Hydroxymuconate. 3-Sulfocatechol + Oxygen + H2O <=> 2-Hydroxymuconate + Sulfite (R07795, EC 1.13.11.2). Catalysed by catechol 2,3-dioxygenase: LROSL1_0380.
